Pathway: Amino sugar and nucleotide sugar metabolism - Pseudorhodoplanes sinuspersici
KEGG pathway psin00520
Organism: Pseudorhodoplanes sinuspersici (Prokaryotes > Bacteria > Alphaproteobacteria > Pseudorhodoplanes)
Genes are placed on KEGG's reference pathway by orthology. The organism may not use every step.
Class: Metabolism > Glycan biosynthesis and metabolism

[UDP-MurNAc biosynthesis, Fru-6P => UDP-MurNAc (module M00995, complete in this genome)]
1) D-Fructose 6-phosphate => D-Glucosamine 6-phosphate. L-Glutamine + D-Fructose 6-phosphate <=> L-Glutamate + D-Glucosamine 6-phosphate (R00768, EC 2.6.1.16). Catalysed by glutamine---fructose-6-phosphate transaminase (isomerizing): CAK95_00745, CAK95_23615.
2) D-Glucosamine 6-phosphate <=> alpha-D-Glucosamine 1-phosphate. alpha-D-Glucosamine 1-phosphate <=> D-Glucosamine 6-phosphate (R02060, EC 5.4.2.10). Catalysed by phosphoglucosamine mutase: CAK95_28160.
3) alpha-D-Glucosamine 1-phosphate => N-Acetyl-alpha-D-glucosamine 1-phosphate. Acetyl-CoA + alpha-D-Glucosamine 1-phosphate <=> CoA + N-Acetyl-alpha-D-glucosamine 1-phosphate (R05332, EC 2.3.1.157). Catalysed by bifunctional UDP-N-acetylglucosamine pyrophosphorylase / glucosamine-1-phosphate N-acetyltransferase: CAK95_23620.
4) N-Acetyl-alpha-D-glucosamine 1-phosphate => UDP-N-acetyl-alpha-D-glucosamine. UTP + N-Acetyl-alpha-D-glucosamine 1-phosphate <=> Diphosphate + UDP-N-acetyl-alpha-D-glucosamine (R00416, EC 2.7.7.23). Catalysed by bifunctional UDP-N-acetylglucosamine pyrophosphorylase / glucosamine-1-phosphate N-acetyltransferase: CAK95_23620.
5) UDP-N-acetyl-alpha-D-glucosamine => UDP-N-acetyl-3-(1-carboxyvinyl)-D-glucosamine. Phosphoenolpyruvate + UDP-N-acetyl-alpha-D-glucosamine <=> UDP-N-acetyl-3-(1-carboxyvinyl)-D-glucosamine + Orthophosphate (R00660, EC 2.5.1.7). Catalysed by UDP-N-acetylglucosamine 1-carboxyvinyltransferase: CAK95_00760, CAK95_05310.
6) UDP-N-acetyl-3-(1-carboxyvinyl)-D-glucosamine => UDP-N-acetylmuramate. UDP-N-acetylmuramate + NAD+ <=> UDP-N-acetyl-3-(1-carboxyvinyl)-D-glucosamine + NADH + H+ (R03191, EC 1.3.1.98). Catalysed by UDP-N-acetylmuramate dehydrogenase: CAK95_01780. Alternatively: UDP-N-acetylmuramate + NADP+ <=> UDP-N-acetyl-3-(1-carboxyvinyl)-D-glucosamine + NADPH + H+ (R03192, EC 1.3.1.98). Catalysed by UDP-N-acetylmuramate dehydrogenase: CAK95_01780.

[UDP-Glc biosynthesis, Glc => UDP-Glc (module M00549, complete in this genome)]
1) alpha-D-Glucose => alpha-D-Glucose 6-phosphate. ATP + alpha-D-Glucose <=> ADP + alpha-D-Glucose 6-phosphate (R01786, EC 2.7.1.2). Catalysed by glucokinase: CAK95_03790, CAK95_10230.
2) alpha-D-Glucose 6-phosphate <=> D-Glucose 1-phosphate. D-Glucose 1-phosphate <=> alpha-D-Glucose 6-phosphate (R00959, EC 5.4.2.2). Catalysed by phosphomannomutase / phosphoglucomutase: CAK95_06730.
3) D-Glucose 1-phosphate <=> UDP-glucose. UTP + D-Glucose 1-phosphate <=> Diphosphate + UDP-glucose (R00289, EC 2.7.7.9). Catalysed by UTP--glucose-1-phosphate uridylyltransferase: CAK95_16405.

[GDP-Man biosynthesis, Fru-6P => GDP-Man (module M01000, complete in this genome)]
1) D-Fructose 6-phosphate <=> D-Mannose 6-phosphate. D-Mannose 6-phosphate <=> D-Fructose 6-phosphate (R00772, EC 5.3.1.8). Catalysed by mannose-1-phosphate guanylyltransferase / mannose-6-phosphate isomerase: CAK95_17750.
2) D-Mannose 6-phosphate <=> D-Mannose 1-phosphate (R01818, EC 5.4.2.8). Catalysed by phosphomannomutase / phosphoglucomutase: CAK95_06730.
3) D-Mannose 1-phosphate <=> GDP-mannose. GTP + D-Mannose 1-phosphate <=> Diphosphate + GDP-mannose (R00885, EC 2.7.7.13). Catalysed by mannose-1-phosphate guanylyltransferase / mannose-6-phosphate isomerase: CAK95_17750.

[UDP-GlcA/GalA biosynthesis, UDP-Glc => UDP-GlcA => UDP-GalA (module M00999, complete in this genome)]
1) UDP-glucose => UDP-glucuronate. UDP-glucose + H2O + 2 NAD+ <=> UDP-glucuronate + 2 NADH + 2 H+ (R00286, EC 1.1.1.22). Catalysed by UDPglucose 6-dehydrogenase: CAK95_06755.
2) UDP-glucuronate <=> UDP-D-galacturonate (R01385, EC 5.1.3.6). Catalysed by UDP-glucuronate 4-epimerase: CAK95_17745.

[UDP-MurNAc biosynthesis, anhMurNAc => UDP-MurNAc (module M00996, partly present)]
1) 1,6-Anhydro-N-acetyl-beta-muramate => N-Acetylmuramic acid 6-phosphate. ATP + 1,6-Anhydro-N-acetyl-beta-muramate + H2O <=> ADP + N-Acetylmuramic acid 6-phosphate (R12755, EC 2.7.1.170). Catalysed by anhydro-N-acetylmuramic acid kinase: CAK95_24995.
2) N-Acetylmuramic acid 6-phosphate => N-Acetylmuramate. Reaction R11785. No gene is listed for this step.
3) N-Acetylmuramate => N-Acetylmuramic acid alpha-1-phosphate. N-Acetylmuramate + ATP <=> N-Acetylmuramic acid alpha-1-phosphate + ADP (R11024, EC 2.7.1.221). Catalysed by N-acetylmuramate 1-kinase: CAK95_11005.
4) N-Acetylmuramic acid alpha-1-phosphate => UDP-N-acetylmuramate. N-Acetylmuramic acid alpha-1-phosphate + UTP <=> UDP-N-acetylmuramate + Diphosphate (R11025, EC 2.7.7.99). Catalysed by N-acetyl-alpha-D-muramate 1-phosphate uridylyltransferase: CAK95_11000.

[Further reactions]
* UDP-glucose <=> UDP-alpha-D-galactose (R00291, EC 5.1.3.2). Catalysed by UDP-glucose 4-epimerase: CAK95_17530.
* UDP-N-acetyl-alpha-D-glucosamine <=> UDP-N-acetyl-D-mannosamine (R00420, EC 5.1.3.14). Catalysed by UDP-N-acetylglucosamine 2-epimerase (non-hydrolysing): CAK95_27445.
* N-Acetyl-D-glucosamine 6-phosphate => D-Glucosamine 6-phosphate. N-Acetyl-D-glucosamine 6-phosphate + H2O <=> D-Glucosamine 6-phosphate + Acetate (R02059, EC 3.5.1.25). Catalysed by N-acetylglucosamine-6-phosphate deacetylase: CAK95_00765.
* N-Acetyl-D-glucosamine => N-Acetyl-alpha-D-glucosamine 1-phosphate. N-Acetyl-D-glucosamine + ATP <=> N-Acetyl-alpha-D-glucosamine 1-phosphate + ADP (R08968, EC 2.7.1.162, 2.7.1.-). Catalysed by N-acetylmuramate 1-kinase: CAK95_11005.
* D-Glucosamine => D-Glucosamine 6-phosphate. ATP + D-Glucosamine <=> ADP + D-Glucosamine 6-phosphate (R01961, EC 2.7.1.8). Catalysed by glucosamine kinase: CAK95_00755.
* Chitobiose => N-Acetyl-D-glucosamine. Chitobiose + H2O <=> 2 N-Acetyl-D-glucosamine (R00022, EC 3.2.1.52). Catalysed by beta-N-acetylhexosaminidase: CAK95_23900.
* N-Acetylmuramic acid 6-phosphate <=> N-Acetyl-D-glucosamine 6-phosphate. (R)-Lactate + N-Acetyl-D-glucosamine 6-phosphate <=> N-Acetylmuramic acid 6-phosphate + H2O (R08555, EC 4.2.1.126). Catalysed by N-acetylmuramic acid 6-phosphate etherase: CAK95_00750.
* alpha-D-Glucose 6-phosphate <=> beta-D-Fructose 6-phosphate (R02740, EC 5.3.1.9). Catalysed by glucose-6-phosphate isomerase: CAK95_13310.
* alpha-D-Glucose 6-phosphate <=> D-Fructose 6-phosphate (R13199, EC 5.3.1.9). Catalysed by glucose-6-phosphate isomerase: CAK95_13310.
* D-Glucose 1-phosphate <=> CDP-glucose. CTP + D-Glucose 1-phosphate <=> Diphosphate + CDP-glucose (R00956, EC 2.7.7.33). Catalysed by glucose-1-phosphate cytidylyltransferase: CAK95_10750.
* D-Glucose 1-phosphate => dTDP-glucose. dTTP + D-Glucose 1-phosphate <=> Diphosphate + dTDP-glucose (R02328, EC 2.7.7.24). Catalysed by glucose-1-phosphate thymidylyltransferase: CAK95_26815.
* D-Mannose => D-Mannose 6-phosphate. Protein N(pi)-phospho-L-histidine + D-Mannose <=> Protein histidine + D-Mannose 6-phosphate (R02630, EC 2.7.1.191). Catalysed by mannose PTS system EIIA component: CAK95_06840.

[Modules complete in this genome]
* UDP-Glc biosynthesis, Glc => UDP-Glc (M00549)
* UDP-GlcNAc biosynthesis, prokaryotes, Fru-6P => UDP-GlcNAc (M00909)
* UDP-MurNAc biosynthesis, Fru-6P => UDP-MurNAc (M00995)
* UDP-GlcA/GalA biosynthesis, UDP-Glc => UDP-GlcA => UDP-GalA (M00999)
* GDP-Man biosynthesis, Fru-6P => GDP-Man (M01000)
